Isopentenyl diphosphate biosynthesis via DXP pathway in Pseudoxanthomonas spadix BD-a59

Class: Isoprenoid biosynthesis. Proteins placed by automatic annotation (unreviewed entries).

Sub-pathway: isopentenyl diphosphate from 1-deoxy-D-xylulose 5-phosphate
Step 1 of 6: 1-deoxy-D-xylulose-5-phosphate reductoisomerase (EC 1.1.1.267). Genes: dxr (DSC_10740, G7UPH9)
  2-C-methyl-D-erythritol 4-phosphate + NADP(+) = 1-deoxy-D-xylulose 5-phosphate + NADPH + H(+) [RHEA:13717]
Step 3 of 6: 4-(cytidine 5'-diphospho)-2-C-methyl-D-erythritol kinase (EC 2.7.1.148). Genes: ipk (DSC_12920, G7US20)
  4-CDP-2-C-methyl-D-erythritol + ATP = 4-CDP-2-C-methyl-D-erythritol 2-phosphate + ADP + H(+) [RHEA:18437]
Step 4 of 6: 2-C-methyl-D-erythritol 2,4-cyclodiphosphate synthase (EC 4.6.1.12); 2-C-methyl-D-erythritol 4-phosphate cytidylyltransferase (EC 2.7.7.60). Genes: ispD (DSC_10675, G7UP85)
  4-CDP-2-C-methyl-D-erythritol 2-phosphate = 2-C-methyl-D-erythritol 2,4-cyclic diphosphate + CMP [RHEA:23864]
  2-C-methyl-D-erythritol 4-phosphate + CTP + H(+) = 4-CDP-2-C-methyl-D-erythritol + diphosphate [RHEA:13429]
Step 5 of 6: (E)-4-hydroxy-3-methylbut-2-enyl-diphosphate synthase (flavodoxin) (EC 1.17.7.3). Genes: ispG (DSC_10515, G7UP53)
  (2E)-4-hydroxy-3-methylbut-2-enyl diphosphate + oxidized [flavodoxin] + H2O + 2 H(+) = 2-C-methyl-D-erythritol 2,4-cyclic diphosphate + reduced [flavodoxin] [RHEA:43604]
Step 6 of 6: 4-hydroxy-3-methylbut-2-enyl diphosphate reductase (EC 1.17.7.4). Genes: ispH (DSC_10835, G7UPJ8)
  isopentenyl diphosphate + 2 oxidized [2Fe-2S]-[ferredoxin] + H2O = (2E)-4-hydroxy-3-methylbut-2-enyl diphosphate + 2 reduced [2Fe-2S]-[ferredoxin] + 2 H(+) [RHEA:24488]
  dimethylallyl diphosphate + 2 oxidized [2Fe-2S]-[ferredoxin] + H2O = (2E)-4-hydroxy-3-methylbut-2-enyl diphosphate + 2 reduced [2Fe-2S]-[ferredoxin] + 2 H(+) [RHEA:24825]
